Vancomycin resistance - Rickettsia asiatica
KEGG pathway ras01502
Organism: Rickettsia asiatica (Prokaryotes > Bacteria > Alphaproteobacteria > Rickettsia)
The steps and any description are KEGG's general ones. This genome's genes are matched to them by orthology.
Class: Human Diseases > Drug resistance: antimicrobial

Genes
* ddl (RAS_04000): D-alanine--D-alanine ligase [K01921; EC 6.3.2.4]
* alr (RAS_01190): alanine racemase [K01775; EC 5.1.1.1]
* murF (RAS_10290): UDP-N-acetylmuramoyl-tripeptide--D-alanyl-D-alanine ligase [K01929; EC 6.3.2.10]
* mraY (RAS_10280): phospho-N-acetylmuramoyl-pentapeptide-transferase [K01000; EC 2.7.8.13]
* murG (RAS_06940): UDP-N-acetylglucosamine--N-acetylmuramyl-(pentapeptide) pyrophosphoryl-undecaprenol N-acetylglucosamine transferase [K02563; EC 2.4.1.227]
